3-deoxy-D-manno-octulosonate biosynthesis in Pelosinus propionicus DSM 13327

Class: Carbohydrate biosynthesis. Proteins placed by automatic annotation (unreviewed entries).

Sub-pathway: 3-deoxy-D-manno-octulosonate from D-ribulose 5-phosphate
Step 2 of 3: 3-deoxy-8-phosphooctulonate synthase (EC 2.5.1.55). Genes: kdsA (SAMN04490355_101115, A0A1I4J5L5)
  D-arabinose 5-phosphate + phosphoenolpyruvate + H2O = 3-deoxy-alpha-D-manno-2-octulosonate-8-phosphate + phosphate [RHEA:14053]
